UMP biosynthesis via salvage pathway in Rhodohalobacter barkolensis

Class: Pyrimidine metabolism. Proteins placed by automatic annotation (unreviewed entries).

Sub-pathway: UMP from uracil
Step 1 of 1: uracil phosphoribosyltransferase (EC 2.4.2.9). Genes: upp (CWD77_01190, A0A2N0VIU9)
  UMP + diphosphate = 5-phospho-alpha-D-ribose 1-diphosphate + uracil [RHEA:13017]

Sub-pathway: UMP from uridine
Step 1 of 1: uridine/cytidine kinase (EC 2.7.1.48). Genes: udk (CWD77_01350, A0A2N0VIY3)
  uridine + ATP = UMP + ADP + H(+) [RHEA:16825]
  cytidine + ATP = CMP + ADP + H(+) [RHEA:24674]
